Organism: Homo sapiens

Components:
1. AMY2A (Pancreatic alpha-amylase, UniProt P04746)
2. GYS1 (Glycogen [starch] synthase, muscle, UniProt P13807)
3. GYG1 (Glycogenin-1, UniProt P46976)
4. GBE1 (1,4-alpha-glucan-branching enzyme, UniProt Q04446)

hu.MAP: huMAP3_01734.1
Evidence: machine learning method evidence used in automatic assertion (ECO:0008004)

Complex: Predicted complex AMY2A-GBE1-GYG1-GYS1
Complex Portal accession: CPX-11045